Protein modification > targeting peptide maturation > mitochondrion > IMP inner mitochondrial membrane signal peptidase heterodimer
Lactuca sativa, MapMan bin assignment (PLAZA 5.0)

Identifier: 18.11.2.1
Parent bin: Protein modification > targeting peptide maturation > mitochondrion
Child terms with annotated genes: Protein modification > targeting peptide maturation > mitochondrion > IMP inner mitochondrial membrane signal peptidase heterodimer > component IMP1 (3); Protein modification > targeting peptide maturation > mitochondrion > IMP inner mitochondrial membrane signal peptidase heterodimer > component IMP2 (2)

Protein modification > targeting peptide maturation > mitochondrion > IMP inner mitochondrial membrane signal peptidase heterodimer > component IMP1 (3):
- Lsat_1_v5_gn_5_126221
- Lsat_1_v5_gn_7_32880
- Lsat_1_v5_gn_2_98661

Protein modification > targeting peptide maturation > mitochondrion > IMP inner mitochondrial membrane signal peptidase heterodimer > component IMP2 (2):
- Lsat_1_v5_gn_2_104441
- Lsat_1_v5_gn_5_153041
